Target: A6HHL7
Organism: Rattus norvegicus (translated from human by orthology)
Evidence: text mining, prediction, high-throughput screens or automatic expansion of pathway diagrams; not curated as such by hand
Identifier: A6HHL7

Text-mined or predicted regulation:
E2f4 regulates transcription of A6HHL7 [ARACNe-GTEx, HTRIdb, PAZAR, DoRothEA confidence D; PMID 17531812]
Transcription factors without a cited paper, each regulates transcription of A6HHL7: A0A8I5ZMQ8, A6IHU9, Egr1, Esr1, Ets1, Foxa1, Prdm14, Runx1, Tfap2c [PAZAR, DoRothEA confidence D]; A6HTZ6 [ENCODE-proximal]